# Carbapenem biosynthesis - Bacteroides faecium
KEGG pathway bfc00332
Organism: Bacteroides faecium (Prokaryotes > Bacteria > Bacteroidota > Bacteroides)
Genes are placed on KEGG's reference pathway by orthology. The organism may not use every step.
Class: Metabolism > Biosynthesis of other secondary metabolites

[Reactions]
L-Glutamate => L-Glutamyl 5-phosphate. ATP + L-Glutamate <=> ADP + L-Glutamyl 5-phosphate (R00239, EC 2.7.2.11). Catalysed by glutamate 5-kinase: proB (BacF7301_08085).
L-Glutamyl 5-phosphate => L-Glutamate 5-semialdehyde. L-Glutamate 5-semialdehyde + Orthophosphate + NADP+ <=> L-Glutamyl 5-phosphate + NADPH + H+ (R03313, EC 1.2.1.41). Catalysed by glutamate-5-semialdehyde dehydrogenase: BacF7301_08070.
